A KEGG organism pathway
Organism: Parvibaculum lavamentivorans (Prokaryotes > Bacteria > Alphaproteobacteria > Parvibaculum)
Projected from a reference pathway through KEGG orthologs, so not all of it need apply to this organism.

Genes
Plav_3081: transcription-repair coupling factor [K03723; EC 5.6.2.4]
Plav_3045: excinuclease ABC, [K03701]
Plav_2288: excinuclease ABC, [K03702]
Plav_2276: excinuclease ABC, [K03703]

The pathway described above: Nucleotide excision repair - Parvibaculum lavamentivorans
KEGG pathway pla03420
Class: Genetic Information Processing > Replication and repair
